Phosphatidylglycerol biosynthesis in Paracidovorax avenae ATCC 19860

Class: Phospholipid metabolism. Proteins placed by automatic annotation (unreviewed entries).

Sub-pathway: phosphatidylglycerol from CDP-diacylglycerol
Step 2 of 2: phosphatidylglycerophosphatase (EC 3.1.3.27). Genes: Acav_0492 (F0Q5B6)
  a 1,2-diacyl-sn-glycero-3-phospho-(1'-sn-glycero-3'-phosphate) + H2O = a 1,2-diacyl-sn-glycero-3-phospho-(1'-sn-glycerol) + phosphate [RHEA:33751]
